Galactose metabolism in Tyrannus savana

Class: Carbohydrate metabolism. Proteins placed by automatic annotation (unreviewed entries).

Member: aldose 1-epimerase (EC 5.1.3.3). Genes: Galm (TYRSAV_R02054, A0A7L0XUJ6)
  alpha-D-glucose = beta-D-glucose [RHEA:10264]
  alpha-D-galactose = beta-D-galactose [RHEA:28675]
Member: UDP-glucose--hexose-1-phosphate uridylyltransferase (EC 2.7.7.12). Genes: Galt (TYRSAV_R10073, A0A7L0X4U9)
  alpha-D-galactose 1-phosphate + UDP-alpha-D-glucose = alpha-D-glucose 1-phosphate + UDP-alpha-D-galactose [RHEA:13989]
Member: UDP-glucose 4-epimerase (EC 5.1.3.2); UDP-N-acetylglucosamine 4-epimerase (EC 5.1.3.7). Genes: Gale (TYRSAV_R06350, A0A7L0X953)
  UDP-alpha-D-glucose = UDP-alpha-D-galactose [RHEA:22168]
  UDP-N-acetyl-alpha-D-glucosamine = UDP-N-acetyl-alpha-D-galactosamine [RHEA:20517]
